A KEGG organism pathway
Organism: Bartonella krasnovii OE 1-1 (Prokaryotes > Bacteria > Alphaproteobacteria > Bartonella)
Genes are placed on KEGG's reference pathway by orthology. The organism may not use every step.

Reaction sequence 1:
1) Acetyl-[acyl-carrier protein] + Malonyl-[acyl-carrier protein] => Acetoacetyl-[acp]. Acetyl-[acyl-carrier protein] + Malonyl-[acyl-carrier protein] <=> Acetoacetyl-[acp] + CO2 + Acyl-carrier protein (R04355, EC 2.3.1.179, 2.3.1.41). Catalysed by 3-oxoacyl-[acyl-carrier-protein] synthase I: fabB (D1092_00055); 3-oxoacyl-[acyl-carrier-protein] synthase II: D1092_04905, D1092_04910, fabF (D1092_02140).
2) Acetoacetyl-[acp] <=> (3R)-3-Hydroxybutanoyl-[acyl-carrier protein]. (3R)-3-Hydroxybutanoyl-[acyl-carrier protein] + NADP+ <=> Acetoacetyl-[acp] + NADPH + H+ (R04533, EC 1.1.1.100). Catalysed by 3-oxoacyl-[acyl-carrier protein] reductase: fabG (D1092_02130).
3) (3R)-3-Hydroxybutanoyl-[acyl-carrier protein] <=> But-2-enoyl-[acyl-carrier protein]. (3R)-3-Hydroxybutanoyl-[acyl-carrier protein] <=> But-2-enoyl-[acyl-carrier protein] + H2O (R04428, EC 4.2.1.59). Catalysed by 3-hydroxyacyl-[acyl-carrier protein] dehydratase / trans-2-decenoyl-[acyl-carrier protein] isomerase: fabA (D1092_00060); 3-hydroxyacyl-[acyl-carrier-protein] dehydratase: fabZ (D1092_02945).
4) But-2-enoyl-[acyl-carrier protein] <=> Butyryl-[acp]. Butyryl-[acp] + NAD+ <=> But-2-enoyl-[acyl-carrier protein] + NADH + H+ (R04429, EC 1.3.1.9). Catalysed by enoyl-[acyl-carrier protein] reductase I: fabI (D1092_00050), fabI (D1092_01310). Alternatively: Butyryl-[acp] + NADP+ <=> But-2-enoyl-[acyl-carrier protein] + NADPH + H+ (R04430, EC 1.3.1.10). Catalysed by enoyl-[acyl-carrier protein] reductase I: fabI.
5) Butyryl-[acp] + Malonyl-[acyl-carrier protein] => 3-Oxohexanoyl-[acp]. Butyryl-[acp] + Malonyl-[acyl-carrier protein] <=> 3-Oxohexanoyl-[acp] + CO2 + Acyl-carrier protein (R04952, EC 2.3.1.179, 2.3.1.41). Catalysed by 3-oxoacyl-[acyl-carrier-protein] synthase I: fabB; 3-oxoacyl-[acyl-carrier-protein] synthase II: D1092_04905, D1092_04910, fabF.
6) 3-Oxohexanoyl-[acp] <=> (3R)-3-Hydroxyhexanoyl-[acyl-carrier protein]. (3R)-3-Hydroxyhexanoyl-[acyl-carrier protein] + NADP+ <=> 3-Oxohexanoyl-[acp] + NADPH + H+ (R04953, EC 1.1.1.100). Catalysed by 3-oxoacyl-[acyl-carrier protein] reductase: fabG.
7) (3R)-3-Hydroxyhexanoyl-[acyl-carrier protein] <=> trans-Hex-2-enoyl-[acp]. (3R)-3-Hydroxyhexanoyl-[acyl-carrier protein] <=> trans-Hex-2-enoyl-[acp] + H2O (R04954, EC 4.2.1.59). Catalysed by 3-hydroxyacyl-[acyl-carrier protein] dehydratase / trans-2-decenoyl-[acyl-carrier protein] isomerase: fabA; 3-hydroxyacyl-[acyl-carrier-protein] dehydratase: fabZ.
8) trans-Hex-2-enoyl-[acp] <=> Hexanoyl-[acp]. Hexanoyl-[acp] + NAD+ <=> trans-Hex-2-enoyl-[acp] + NADH + H+ (R04955, EC 1.3.1.9). Catalysed by enoyl-[acyl-carrier protein] reductase I: fabI. Alternatively: Hexanoyl-[acp] + NADP+ <=> trans-Hex-2-enoyl-[acp] + NADPH + H+ (R04956, EC 1.3.1.10). Catalysed by enoyl-[acyl-carrier protein] reductase I: fabI.
9) Hexanoyl-[acp] + Malonyl-[acyl-carrier protein] => 3-Oxooctanoyl-[acp]. Hexanoyl-[acp] + Malonyl-[acyl-carrier protein] <=> 3-Oxooctanoyl-[acp] + CO2 + Acyl-carrier protein (R04957, EC 2.3.1.179, 2.3.1.41). Catalysed by 3-oxoacyl-[acyl-carrier-protein] synthase I: fabB; 3-oxoacyl-[acyl-carrier-protein] synthase II: D1092_04905, D1092_04910, fabF.
10) 3-Oxooctanoyl-[acp] <=> (3R)-3-Hydroxyoctanoyl-[acyl-carrier protein]. (3R)-3-Hydroxyoctanoyl-[acyl-carrier protein] + NADP+ <=> 3-Oxooctanoyl-[acp] + NADPH + H+ (R04536, EC 1.1.1.100). Catalysed by 3-oxoacyl-[acyl-carrier protein] reductase: fabG.
11) (3R)-3-Hydroxyoctanoyl-[acyl-carrier protein] <=> trans-Oct-2-enoyl-[acp]. (3R)-3-Hydroxyoctanoyl-[acyl-carrier protein] <=> trans-Oct-2-enoyl-[acp] + H2O (R04537, EC 4.2.1.59). Catalysed by 3-hydroxyacyl-[acyl-carrier protein] dehydratase / trans-2-decenoyl-[acyl-carrier protein] isomerase: fabA; 3-hydroxyacyl-[acyl-carrier-protein] dehydratase: fabZ.
12) trans-Oct-2-enoyl-[acp] <=> Octanoyl-[acp]. Octanoyl-[acp] + NAD+ <=> trans-Oct-2-enoyl-[acp] + NADH + H+ (R04958, EC 1.3.1.9). Catalysed by enoyl-[acyl-carrier protein] reductase I: fabI. Alternatively: Octanoyl-[acp] + NADP+ <=> trans-Oct-2-enoyl-[acp] + NADPH + H+ (R04959, EC 1.3.1.10). Catalysed by enoyl-[acyl-carrier protein] reductase I: fabI.
13) Octanoyl-[acp] + Malonyl-[acyl-carrier protein] => 3-Oxodecanoyl-[acp]. Octanoyl-[acp] + Malonyl-[acyl-carrier protein] <=> 3-Oxodecanoyl-[acp] + CO2 + Acyl-carrier protein (R04960, EC 2.3.1.179, 2.3.1.41). Catalysed by 3-oxoacyl-[acyl-carrier-protein] synthase I: fabB; 3-oxoacyl-[acyl-carrier-protein] synthase II: D1092_04905, D1092_04910, fabF.
14) 3-Oxodecanoyl-[acp] <=> (3R)-3-Hydroxydecanoyl-[acyl-carrier protein]. (3R)-3-Hydroxydecanoyl-[acyl-carrier protein] + NADP+ <=> 3-Oxodecanoyl-[acp] + NADPH (R04534, EC 1.1.1.100). Catalysed by 3-oxoacyl-[acyl-carrier protein] reductase: fabG.
15) (3R)-3-Hydroxydecanoyl-[acyl-carrier protein] <=> trans-Dec-2-enoyl-[acp]. (3R)-3-Hydroxydecanoyl-[acyl-carrier protein] <=> trans-Dec-2-enoyl-[acp] + H2O (R04535, EC 4.2.1.59). Catalysed by 3-hydroxyacyl-[acyl-carrier protein] dehydratase / trans-2-decenoyl-[acyl-carrier protein] isomerase: fabA; 3-hydroxyacyl-[acyl-carrier-protein] dehydratase: fabZ.
16) trans-Dec-2-enoyl-[acp] <=> Decanoyl-[acp]. Decanoyl-[acp] + NAD+ <=> trans-Dec-2-enoyl-[acp] + NADH + H+ (R04961, EC 1.3.1.9). Catalysed by enoyl-[acyl-carrier protein] reductase I: fabI. Alternatively: Decanoyl-[acp] + NADP+ <=> trans-Dec-2-enoyl-[acp] + NADPH + H+ (R04962, EC 1.3.1.10). Catalysed by enoyl-[acyl-carrier protein] reductase I: fabI.
17) Decanoyl-[acp] + Malonyl-[acyl-carrier protein] => 3-Oxododecanoyl-[acp]. Decanoyl-[acp] + Malonyl-[acyl-carrier protein] <=> 3-Oxododecanoyl-[acp] + CO2 + Acyl-carrier protein (R04963, EC 2.3.1.179, 2.3.1.41). Catalysed by 3-oxoacyl-[acyl-carrier-protein] synthase I: fabB; 3-oxoacyl-[acyl-carrier-protein] synthase II: D1092_04905, D1092_04910, fabF.
18) 3-Oxododecanoyl-[acp] <=> (3R)-3-Hydroxydodecanoyl-[acyl-carrier protein]. (3R)-3-Hydroxydodecanoyl-[acyl-carrier protein] + NADP+ <=> 3-Oxododecanoyl-[acp] + NADPH + H+ (R04964, EC 1.1.1.100). Catalysed by 3-oxoacyl-[acyl-carrier protein] reductase: fabG.
19) (3R)-3-Hydroxydodecanoyl-[acyl-carrier protein] <=> trans-Dodec-2-enoyl-[acp]. (3R)-3-Hydroxydodecanoyl-[acyl-carrier protein] <=> trans-Dodec-2-enoyl-[acp] + H2O (R04965, EC 4.2.1.59). Catalysed by 3-hydroxyacyl-[acyl-carrier protein] dehydratase / trans-2-decenoyl-[acyl-carrier protein] isomerase: fabA; 3-hydroxyacyl-[acyl-carrier-protein] dehydratase: fabZ.
20) trans-Dodec-2-enoyl-[acp] <=> Dodecanoyl-[acyl-carrier protein]. Dodecanoyl-[acyl-carrier protein] + NAD+ <=> trans-Dodec-2-enoyl-[acp] + NADH + H+ (R04724, EC 1.3.1.9). Catalysed by enoyl-[acyl-carrier protein] reductase I: fabI. Alternatively: Dodecanoyl-[acyl-carrier protein] + NADP+ <=> trans-Dodec-2-enoyl-[acp] + NADPH + H+ (R04725, EC 1.3.1.10). Catalysed by enoyl-[acyl-carrier protein] reductase I: fabI.
21) Dodecanoyl-[acyl-carrier protein] + Malonyl-[acyl-carrier protein] => 3-Oxotetradecanoyl-[acp]. Dodecanoyl-[acyl-carrier protein] + Malonyl-[acyl-carrier protein] <=> 3-Oxotetradecanoyl-[acp] + CO2 + Acyl-carrier protein (R04726, EC 2.3.1.179, 2.3.1.41). Catalysed by 3-oxoacyl-[acyl-carrier-protein] synthase I: fabB; 3-oxoacyl-[acyl-carrier-protein] synthase II: D1092_04905, D1092_04910, fabF.
22) 3-Oxotetradecanoyl-[acp] <=> (3R)-3-Hydroxytetradecanoyl-[acyl-carrier protein]. (3R)-3-Hydroxytetradecanoyl-[acyl-carrier protein] + NADP+ <=> 3-Oxotetradecanoyl-[acp] + NADPH + H+ (R04566, EC 1.1.1.100). Catalysed by 3-oxoacyl-[acyl-carrier protein] reductase: fabG.
23) (3R)-3-Hydroxytetradecanoyl-[acyl-carrier protein] <=> trans-Tetradec-2-enoyl-[acp]. (3R)-3-Hydroxytetradecanoyl-[acyl-carrier protein] <=> trans-Tetradec-2-enoyl-[acp] + H2O (R04568, EC 4.2.1.59). Catalysed by 3-hydroxyacyl-[acyl-carrier protein] dehydratase / trans-2-decenoyl-[acyl-carrier protein] isomerase: fabA; 3-hydroxyacyl-[acyl-carrier-protein] dehydratase: fabZ.
24) trans-Tetradec-2-enoyl-[acp] <=> Tetradecanoyl-[acp]. Tetradecanoyl-[acp] + NAD+ <=> trans-Tetradec-2-enoyl-[acp] + NADH + H+ (R04966, EC 1.3.1.9). Catalysed by enoyl-[acyl-carrier protein] reductase I: fabI. Alternatively: Tetradecanoyl-[acp] + NADP+ <=> trans-Tetradec-2-enoyl-[acp] + NADPH + H+ (R04967, EC 1.3.1.10). Catalysed by enoyl-[acyl-carrier protein] reductase I: fabI.
25) Tetradecanoyl-[acp] + Malonyl-[acyl-carrier protein] => 3-Oxohexadecanoyl-[acp]. Tetradecanoyl-[acp] + Malonyl-[acyl-carrier protein] <=> 3-Oxohexadecanoyl-[acp] + CO2 + Acyl-carrier protein (R04968, EC 2.3.1.179, 2.3.1.41). Catalysed by 3-oxoacyl-[acyl-carrier-protein] synthase I: fabB; 3-oxoacyl-[acyl-carrier-protein] synthase II: D1092_04905, D1092_04910, fabF.
26) 3-Oxohexadecanoyl-[acp] <=> (3R)-3-Hydroxypalmitoyl-[acyl-carrier protein]. (3R)-3-Hydroxypalmitoyl-[acyl-carrier protein] + NADP+ <=> 3-Oxohexadecanoyl-[acp] + NADPH + H+ (R04543, EC 1.1.1.100). Catalysed by 3-oxoacyl-[acyl-carrier protein] reductase: fabG.
27) (3R)-3-Hydroxypalmitoyl-[acyl-carrier protein] <=> trans-Hexadec-2-enoyl-[acp]. (3R)-3-Hydroxypalmitoyl-[acyl-carrier protein] <=> trans-Hexadec-2-enoyl-[acp] + H2O (R04544, EC 4.2.1.59). Catalysed by 3-hydroxyacyl-[acyl-carrier protein] dehydratase / trans-2-decenoyl-[acyl-carrier protein] isomerase: fabA; 3-hydroxyacyl-[acyl-carrier-protein] dehydratase: fabZ.
28) trans-Hexadec-2-enoyl-[acp] <=> Hexadecanoyl-[acp]. Hexadecanoyl-[acp] + NAD+ <=> trans-Hexadec-2-enoyl-[acp] + NADH + H+ (R04969, EC 1.3.1.9). Catalysed by enoyl-[acyl-carrier protein] reductase I: fabI. Alternatively: Hexadecanoyl-[acp] + NADP+ <=> trans-Hexadec-2-enoyl-[acp] + NADPH + H+ (R04970, EC 1.3.1.10). Catalysed by enoyl-[acyl-carrier protein] reductase I: fabI.

Reaction sequence 2 (genes listed for only part of it):
1) Acetyl-CoA <=> Malonyl-CoA. ATP + Acetyl-CoA + HCO3- <=> ADP + Orthophosphate + Malonyl-CoA (R00742, EC 6.4.1.2). Catalysed by acetyl-CoA carboxylase, biotin carboxylase subunit: accC (D1092_04460); acetyl-CoA carboxylase carboxyl transferase subunit alpha: D1092_08520; acetyl-CoA carboxylase carboxyl transferase subunit beta: D1092_08850; acetyl-CoA carboxylase biotin carboxyl carrier protein: D1092_04455.
2) Malonyl-CoA => Malonyl-[acyl-carrier protein]. Malonyl-CoA + Acyl-carrier protein <=> CoA + Malonyl-[acyl-carrier protein] (R01626, EC 2.3.1.39). Catalysed by [acyl-carrier-protein] S-malonyltransferase: fabD (D1092_02125).
3) From the substrate of step 1: Acetyl-CoA => Acetyl-[acyl-carrier protein]. Reaction R01624. No gene is listed for this step.
4) Acetyl-[acyl-carrier protein] + Malonyl-[acyl-carrier protein] => Acetoacetyl-[acp]. Reaction R04355 (fabB, D1092_04905, D1092_04910, fabF), as in step 1 of reaction sequence 1.
Alternative to steps 3-4: Acetyl-CoA + Malonyl-[acyl-carrier protein] => Acetoacetyl-[acp]. Acetyl-CoA + Malonyl-[acyl-carrier protein] <=> Acetoacetyl-[acp] + CoA + CO2 (R10707, EC 2.3.1.180). Catalysed by 3-oxoacyl-[acyl-carrier-protein] synthase III: D1092_04815.

Further reactions:
Acyl-[acyl-carrier protein] + Malonyl-[acyl-carrier protein] => 3-Oxoacyl-[acyl-carrier protein]. Acyl-[acyl-carrier protein] + Malonyl-[acyl-carrier protein] <=> 3-Oxoacyl-[acyl-carrier protein] + CO2 + Acyl-carrier protein (R02768, EC 2.3.1.179, 2.3.1.41). Catalysed by 3-oxoacyl-[acyl-carrier-protein] synthase I: fabB; 3-oxoacyl-[acyl-carrier-protein] synthase II: D1092_04905, D1092_04910, fabF.
3-Oxoacyl-[acyl-carrier protein] <=> (3R)-3-Hydroxyacyl-[acyl-carrier protein]. (3R)-3-Hydroxyacyl-[acyl-carrier protein] + NADP+ <=> 3-Oxoacyl-[acyl-carrier protein] + NADPH + H+ (R02767, EC 1.1.1.100). Catalysed by 3-oxoacyl-[acyl-carrier protein] reductase: fabG.
(3R)-3-Hydroxyacyl-[acyl-carrier protein] <=> trans-2,3-Dehydroacyl-[acyl-carrier protein]. (3R)-3-Hydroxyacyl-[acyl-carrier protein] <=> trans-2,3-Dehydroacyl-[acyl-carrier protein] + H2O (R10208, EC 4.2.1.59). Catalysed by 3-hydroxyacyl-[acyl-carrier protein] dehydratase / trans-2-decenoyl-[acyl-carrier protein] isomerase: fabA; 3-hydroxyacyl-[acyl-carrier-protein] dehydratase: fabZ.
trans-2,3-Dehydroacyl-[acyl-carrier protein] <=> Acyl-[acyl-carrier protein]. Acyl-[acyl-carrier protein] + NAD+ <=> trans-2,3-Dehydroacyl-[acyl-carrier protein] + NADH + H+ (R01403, EC 1.3.1.9). Catalysed by enoyl-[acyl-carrier protein] reductase I: fabI.
trans-2,3-Dehydroacyl-[acyl-carrier protein] <=> Acyl-[acyl-carrier protein]. Acyl-[acyl-carrier protein] + NADP+ <=> trans-2,3-Dehydroacyl-[acyl-carrier protein] + NADPH + H+ (R01404, EC 1.3.1.10). Catalysed by enoyl-[acyl-carrier protein] reductase I: fabI.
Hexadecanoyl-[acp] + Malonyl-[acyl-carrier protein] => 3-Oxostearoyl-[acp]. Hexadecanoyl-[acp] + Malonyl-[acyl-carrier protein] <=> 3-Oxostearoyl-[acp] + Acyl-carrier protein + CO2 (R07762, EC 2.3.1.179, 2.3.1.41). Catalysed by 3-oxoacyl-[acyl-carrier-protein] synthase I: fabB; 3-oxoacyl-[acyl-carrier-protein] synthase II: D1092_04905, D1092_04910, fabF.
3-Oxostearoyl-[acp] <=> (3R)-3-Hydroxyoctadecanoyl-[acyl-carrier protein]. 3-Oxostearoyl-[acp] + NADPH + H+ <=> (3R)-3-Hydroxyoctadecanoyl-[acyl-carrier protein] + NADP+ (R07763, EC 1.1.1.100). Catalysed by 3-oxoacyl-[acyl-carrier protein] reductase: fabG.
(3R)-3-Hydroxyoctadecanoyl-[acyl-carrier protein] <=> (2E)-Octadecenoyl-[acp]. (3R)-3-Hydroxyoctadecanoyl-[acyl-carrier protein] <=> (2E)-Octadecenoyl-[acp] + H2O (R07764, EC 2.3.1.-, 4.2.1.-). Catalysed by 3-hydroxyacyl-[acyl-carrier-protein] dehydratase: fabZ.
(2E)-Octadecenoyl-[acp] <=> Octadecanoyl-[acyl-carrier protein]. (2E)-Octadecenoyl-[acp] + NADH + H+ <=> Octadecanoyl-[acyl-carrier protein] + NAD+ (R07765, EC 1.3.1.9). Catalysed by enoyl-[acyl-carrier protein] reductase I: fabI.
trans-Dec-2-enoyl-[acp] <=> cis-Dec-3-enoyl-[acp] (R07639, EC 5.3.3.14). Catalysed by 3-hydroxyacyl-[acyl-carrier protein] dehydratase / trans-2-decenoyl-[acyl-carrier protein] isomerase: fabA.

Other genes on the map:
D1092_02135: acyl carrier protein [K02078]

The pathway described above: Fatty acid biosynthesis - Bartonella krasnovii OE 1-1
KEGG pathway barn00061
Class: Metabolism > Lipid metabolism

Modules complete in this genome:
Fatty acid biosynthesis, initiation (M00082)
Fatty acid biosynthesis, elongation (M00083)
